# Lipid metabolism > phytosterol biosynthesis > plant sterol pathway > sterol delta8-delta7 isomerase

Organism: Arabidopsis thaliana
Source: MapMan bin assignment (PLAZA 5.0)

Genes assigned to this bin (1):
- HYD1 (C-8,7 sterol isomerase)

Identifier: 5.5.1.4
Parent bin: Lipid metabolism > phytosterol biosynthesis > plant sterol pathway
